Organism: Glycine max
Source: MapMan bin assignment (PLAZA 5.0)

Polypeptide (25):
Glyma.01G152800, Glyma.05G084000, LOC102663577, LOC112997784, Glyma.11G057200, Glyma.16G108500, Glyma.01G184800, Glyma.11G057400, LOC100306207, LOC106796755, Glyma.16G108700, Glyma.16G108400, LOC106796786, LOC100527693, Glyma.09G218000, LOC112998403, LOC113001686, Glyma.17G176900, Glyma.11G057300, LOC100820052, Glyma.17G176500, Glyma.01G185000, Glyma.17G176700, LOC100306697, Glyma.05G083900

Receptor (3):
- LOC100808284 (receptor protein-tyrosine kinase CEPR1)
- LOC100785822 (receptor protein-tyrosine kinase CEPR1)
- LOC100789704 (receptor-like protein kinase HSL1-like)

MapMan bin: Phytohormone action > signalling peptides > NCRP (non-cysteine-rich-peptide) category > CEP-peptide activity
Identifier: 11.10.1.3
Parent bin: Phytohormone action > signalling peptides > NCRP (non-cysteine-rich-peptide) category
Child terms with annotated genes: Phytohormone action > signalling peptides > NCRP (non-cysteine-rich-peptide) category > CEP-peptide activity > CEP-precursor polypeptide (25); Phytohormone action > signalling peptides > NCRP (non-cysteine-rich-peptide) category > CEP-peptide activity > CEP-peptide receptor (CEPR) (3)
